CoA synthesis in Clostridium spiroforme DSM 1552
Subsystem of AGORA2 Clostridium spiroforme DSM 1552, a genome-scale metabolic model of Clostridium spiroforme DSM 1552, version 2.01. It holds 9 reactions and 7 genes.

1. acyl-carrier protein synthase (ACPS1), EC 2.7.8.7
   apoprotein + CoA → acyl carrier protein + H+ + adenosine 3,5-bismonophosphate(4-)  (cytosol)
   Genes: 428126.7.peg.1110

2. 2 dehydropantoate 2 reductase (DPRr), EC 1.1.1.169
   2-Dehydropantoate + H+ + NADPH ⇌ NADP+ + (R)-Pantoate  (cytosol)
   Genes: 428126.7.peg.2295

3. Pantothenate Kinase (PNTK), EC 2.7.1.33
   ATP + (R)-Pantothenate → D-4-Phosphopantothenate + ADP + H+  (cytosol)
   Genes: 428126.7.1221_9.peg

4. Phosphopantothenate-Cysteine Ligase (PPNCL3), EC 6.3.2.-, 6.3.2.5
   D-4-Phosphopantothenate + ATP + L-cysteine → N-((R)-4-Phosphopantothenoyl)-L-cysteine + AMP + H+ + Diphosphate  (cytosol)
   Genes: 428126.7.peg.1220

5. Phosphopantothenoylcysteine Decarboxylase (PPCDC), EC 4.1.1.36
   N-((R)-4-Phosphopantothenoyl)-L-cysteine + H+ → CO2 + Pantetheine 4-phosphate  (cytosol)
   Genes: 428126.7.1220.peg

6. Phosphopantetheine Adenylyltransferase (Ec 2.7.7.3) (PTPAT)
   ATP + H+ + Pantetheine 4-phosphate → Dephospho-CoA + Diphosphate  (cytosol)
   Genes: 428126.7.1565_15.peg

7. Dephospho Coenzyme A Kinase (DPCOAK), EC 2.7.1.24
   ATP + Dephospho-CoA → ADP + CoA + H+  (cytosol)
   Genes: 428126.7.512_12.peg

8. ATP:Pantothenate 4-Phosphotransferase (r0578), EC 2.7.1.33
   ATP + pantetheine ⇌ ADP + H+ + Pantetheine 4-phosphate  (cytosol)
   Genes: 428126.7.1221_9.peg

9. (R)-4-Phosphopantothenate:L-Cysteine Ligase Ec:6.3.2.5 (r0671)
   D-4-Phosphopantothenate + CTP + L-cysteine → N-((R)-4-Phosphopantothenoyl)-L-cysteine + CMP + H+ + Diphosphate  (cytosol)
   Genes: 428126.7.1220.peg